MapMan bin: Lipid metabolism > sphingolipid biosynthesis > ketosphinganine reductase (TSC10)
Species: Panicum hallii
Database: MapMan bin assignment (PLAZA 5.0)
Identifier: 5.4.3
Parent bin: Lipid metabolism > sphingolipid biosynthesis

Genes assigned to this bin (1):
- Pahal.1G361500
